Organism: Arabidopsis thaliana
Source: MapMan bin assignment (PLAZA 5.0)

Genes assigned to this bin (2):
- AT1G42615 (TATA box-binding protein associated factor RNA polymerase I subunit B)
- MEE12 (maternal effect embryo arrest 12)

MapMan bin: RNA biosynthesis > RNA polymerase I-dependent transcription > transcription initiation factor (CCG/MEE12)
Identifier: 15.2.3
Parent bin: RNA biosynthesis > RNA polymerase I-dependent transcription
